Exchange and demand reactions in Phycisphaera mikurensis NBRC 102666
Subsystem of EMBL GEMs Phycisphaera mikurensis NBRC 102666, a genome-scale metabolic model of Phycisphaera mikurensis NBRC 102666. It holds 111 reactions.

Boundary reactions, extracellular space, both ways: (S)-Propane-1,2-diol; D-Glucose; H2O; 1,4-alpha-D-glucan; H+; Bicarbonate; 2 Hydroxymethyl phenol; 2-Phosphoglycolate; Chloride; L-Arabinose; 4-Aminobutanoate; Acetaldehyde; Phosphate; Adenosine; Ammonium; D-Alanine; L-Threonine; L-Arginine; N-Acetyl-D-glucosamine(anhydrous)N-Acetylmuramic acid; D Arabinose; Fe3+; Arbutin; L-Lysine; Ornithine; L-Aspartate; Potassium; L-Proline; Beta-Alanine; Cellobiose; Methanol; Alpha Methyl D glucoside; Beta Methylglucoside; Calcium; Cellulose (n=4 repeating units); Choline sulfate; Citrate; Magnesium; Mn2+; Co2+; Zinc; Succinate; Cold adapted KDO(2)-lipid (A); CO2; Cu2+; O2; L-Glutamate; Cytidine; Decanoate (n-C10:0); 2-Dehydro-3-deoxy-D-gluconate; Celluose (n=500 repeating units, beta-1,4 glc); Phosphoethanolamine KDO(2)-lipid (A); Fe2+; D-Fructose; Sn-Glycero-3-phosphoethanolamine; Reduced glutathione; Beta-1,3/1,4-glucan (Barley, n=1500, Glc beta1->3,4 Glc); Beta-1,3/1,4-glucan (Barley, n=6, Glc beta1->3,4 Glc); Beta-1,3/1,4-glucan (Barley, n=4, Glc beta1->3,4 Glc); Glycine betaine; Glycogen; 4-Amino-4-deoxy-L-arabinose modified core oligosaccharide lipid A (G. metallireducens, variant 1); 4-Amino-4-deoxy-L-arabinose modified core oligosaccharide lipid A (G. metallireducens, variant 2); Oxidized glutathione; Hydrogen peroxide; Guanine; Hydrogen sulfide; L-Histidine; 4-Hydroxyphenylacetate; Hydroquinone; Hexanoate (n-C6:0); Indole 3 acetaldehyde; L-Isoleucine; Myo-Inositol; KDO(2)-lipid IV(A); Lactose; Mannotetraose; Melibiose; Nitrite; Nitric oxide; Uridine; Undecaprenyl diphosphate galactose-rhamnose-mannose-abequose-acetyl; Octanoate (n-C8:0); Orotate; (R)-Pantothenate; Putrescine; Pyridoxine; Sulfate; Urate; L-Valine; Spermidine; Urea; L-Rhamnose; Salicin; D-Sorbitol; Shikimate; Trimethylamine; Trimethylamine N-oxide; Trehalose; Uracil; Xanthine; Xanthosine; Xylan (12 backbone units, 3 glcur side chain); Xylan (4 backbone units, 1 glcur side chain); Xylan (8 backbone units, 2 glcur side chain); D-Xylose; L-Xylulose.
Boundary reactions, cytosol, leaves the system: 2-Octaprenyl-6-hydroxyphenol; P-Cresol; 4-Hydroxy-benzyl alcohol; 5'-deoxyribose; Siroheme.